Organism: Acinetobacter guerrae. Proteins placed by automatic annotation (unreviewed entries).

Member: glycine hydroxymethyltransferase (EC 2.1.2.1). Genes: glyA (D7V21_05765, A0A3A8EIU4)
  (6R)-5,10-methylene-5,6,7,8-tetrahydrofolate + glycine + H2O = (6S)-5,6,7,8-tetrahydrofolate + L-serine [RHEA:15481]
Member: methylenetetrahydrofolate reductase (NADH) (EC 1.5.1.54); methylenetetrahydrofolate reductase [NAD(P)H] (EC 1.5.1.20). Genes: metF (D7V21_06145, A0A3A8ELC0)
  (6S)-5-methyl-5,6,7,8-tetrahydrofolate + NAD(+) = (6R)-5,10-methylene-5,6,7,8-tetrahydrofolate + NADH + H(+) [RHEA:19821]
Member: methylenetetrahydrofolate dehydrogenase (NADP(+)) (EC 1.5.1.5); methenyltetrahydrofolate cyclohydrolase (EC 3.5.4.9). Genes: folD (D7V21_04675, A0A3A8EJL2)
  (6R)-5,10-methylene-5,6,7,8-tetrahydrofolate + NADP(+) = (6R)-5,10-methenyltetrahydrofolate + NADPH [RHEA:22812]
  (6R)-5,10-methenyltetrahydrofolate + H2O = (6R)-10-formyltetrahydrofolate + H(+) [RHEA:23700]

Pathway: tetrahydrofolate interconversion (one-carbon metabolism) in Acinetobacter guerrae.
